Phytohormone action > abscisic acid > biosynthesis
Lotus japonicus, MapMan bin assignment (MapMan store resource 543)

Identifier: 11.1.1
Parent bin: Phytohormone action > abscisic acid
Child terms with annotated genes: Phytohormone action > abscisic acid > biosynthesis > zeaxanthin epoxidase (ABA1) (3); Phytohormone action > abscisic acid > biosynthesis > neoxanthin synthase (ABA4) (2); Phytohormone action > abscisic acid > biosynthesis > neoxanthin biosynthesis cofactor (NXD1) (1); Phytohormone action > abscisic acid > biosynthesis > neoxanthin cleavage protein (2); Phytohormone action > abscisic acid > biosynthesis > xanthoxin oxidase (ABA2) (1); Phytohormone action > abscisic acid > biosynthesis > xanthoxin oxidase molybdopterin sulfurase (ABA3) (1); Phytohormone action > abscisic acid > biosynthesis > abscisic aldehyde oxidase (4)

Phytohormone action > abscisic acid > biosynthesis > zeaxanthin epoxidase (ABA1) (3):
lotjagi2g1v0401800, lotjagi3g1v0056900, lotjagi4g1v0105000

Phytohormone action > abscisic acid > biosynthesis > neoxanthin synthase (ABA4) (2):
lotjagi1g1v0549800, lotjagi2g1v0073800

Phytohormone action > abscisic acid > biosynthesis > neoxanthin biosynthesis cofactor (NXD1) (1):
lotjagi3g1v0304700

Phytohormone action > abscisic acid > biosynthesis > neoxanthin cleavage protein (2):
lotjagi3g1v0145900, lotjagi4g1v0359900

Phytohormone action > abscisic acid > biosynthesis > xanthoxin oxidase (ABA2) (1):
lotjagi3g1v0113800

Phytohormone action > abscisic acid > biosynthesis > xanthoxin oxidase molybdopterin sulfurase (ABA3) (1):
- lotjagi3g1v0054500

Phytohormone action > abscisic acid > biosynthesis > abscisic aldehyde oxidase (4):
- lotjagi3g1v0288100
- lotjagi1g1v0060000
- lotjagi1g1v0059900
- lotjagi1g1v0059700
